Pentose phosphate pathway in Aleadryas rufinucha

Class: Carbohydrate degradation. Proteins placed by automatic annotation (unreviewed entries).

Sub-pathway: D-ribose 5-phosphate from D-ribulose 5-phosphate (non-oxidative stage)
Step 1 of 1: ribose-5-phosphate isomerase (EC 5.3.1.6). Genes: Rpia (ALERUF_R08063, A0A7K8I1I2)
  aldehydo-D-ribose 5-phosphate = D-ribulose 5-phosphate [RHEA:14657]

Sub-pathway: D-glyceraldehyde 3-phosphate and beta-D-fructose 6-phosphate from D-ribose 5-phosphate and D-xylulose 5-phosphate (non-oxidative stage)
Step 2 of 3: transaldolase (EC 2.2.1.2). Genes: Taldo1 (ALERUF_R01187, A0A7K8HZZ2)
  D-sedoheptulose 7-phosphate + D-glyceraldehyde 3-phosphate = D-erythrose 4-phosphate + beta-D-fructose 6-phosphate [RHEA:17053]

Sub-pathway: D-ribulose 5-phosphate from D-glucose 6-phosphate (oxidative stage)
Step 3 of 3: phosphogluconate dehydrogenase (NADP(+)-dependent, decarboxylating) (EC 1.1.1.44). Genes: Pgd (ALERUF_R13134, A0A7K8HAG8)
  6-phospho-D-gluconate + NADP(+) = D-ribulose 5-phosphate + CO2 + NADPH [RHEA:10116]

Not placed at a step:
Other members. Genes: H6pd (ALERUF_R00993, A0A7K8H957)
